Organism: Homo sapiens
Evidence: text mining, prediction, high-throughput screens or automatic expansion of pathway diagrams; not curated as such by hand

Text-mined or predicted regulation:
1. TP53 (Cellular tumor antigen p53) induces transcription of [this gene product] [ExTRI, RegNetwork, TRED, DoRothEA confidence D; PMID 10602522, 16236433, 9006089]
2. ATF3 (Cyclic AMP-dependent transcription factor ATF-3) induces transcription of [this gene product] [ExTRI; PMID 23078099]
3. BARX2 (Homeobox protein BarH-like 2) induces transcription of [this gene product] [ExTRI; PMID 16636675]
4. FOXN1 (Forkhead box protein N1) induces transcription of [this gene product] [ExTRI; PMID 8824499]
5. GLI2 (Transcription activator GLI2) represses transcription of [this gene product] [TFactS, DoRothEA confidence D; PMID 14691458]
6. NFKB1 complex induces transcription of [this gene product] [ExTRI; PMID 23078099]
7. NFKB1+NFKB2 complex induces transcription of [this gene product] [ExTRI; PMID 23078099]
8. NFKB1+REL complex induces transcription of [this gene product] [ExTRI; PMID 23078099]
9. NFKB1+RELA complex induces transcription of [this gene product] [ExTRI; PMID 23078099]
10. NFKB1+RELB complex induces transcription of [this gene product] [ExTRI; PMID 23078099]
11. NFKB2 complex induces transcription of [this gene product] [ExTRI; PMID 23078099]
12. NFKB2+REL complex induces transcription of [this gene product] [ExTRI; PMID 23078099]
13. NFKB2+RELA complex induces transcription of [this gene product] [ExTRI; PMID 23078099]
14. NFKB2+RELB complex induces transcription of [this gene product] [ExTRI; PMID 23078099]
15. PGR (Progesterone receptor) induces transcription of [this gene product] [GEREDB; PMID 19389837]
16. REL complex induces transcription of [this gene product] [ExTRI; PMID 23078099]
17. RELA complex induces transcription of [this gene product] [ExTRI; PMID 23078099]
18. RELA+RELB complex induces transcription of [this gene product] [ExTRI; PMID 23078099]
19. RELB complex induces transcription of [this gene product] [ExTRI; PMID 23078099]
20. REL+RELA complex induces transcription of [this gene product] [ExTRI; PMID 23078099]
21. REL+RELB complex induces transcription of [this gene product] [ExTRI; PMID 23078099]
22. SMAD3 (SMAD family member 3) induces transcription of [this gene product] [GEREDB, TFactS, DoRothEA confidence D; PMID 18471442]
23. SMAD4 (SMAD family member 4) induces transcription of [this gene product] [GEREDB, TFactS, DoRothEA confidence D; PMID 18471442]
24. SRF (Serum response factor) represses transcription of [this gene product] [GEREDB; PMID 12654640]
25. STAT1 (Signal transducer and activator of transcription 1-alpha/beta) induces transcription of [this gene product] [ExTRI, RegNetwork, TRED, DoRothEA confidence D; PMID 23078099]
26. TP73 (Tumor protein p73) induces transcription of [this gene product] [ExTRI; PMID 11309270]
27. Transcription factors without a cited paper, each regulates transcription of [this gene product]: CEBPA, CTCF, ESR1, FOXA1, GATA3, HNF4A, SPI1 [PAZAR, DoRothEA confidence D]; STAT5A, STAT5B [RegNetwork, TRED, DoRothEA confidence D]

Target: TIMP3
Identifier: P35625
Protein name: Metalloproteinase inhibitor 3